Glycolysis in Zobellia amurskyensis

Class: Carbohydrate degradation. Proteins placed by automatic annotation (unreviewed entries).

Sub-pathway: D-glyceraldehyde 3-phosphate and glycerone phosphate from D-glucose
Step 2 of 4: glucose-6-phosphate isomerase (EC 5.3.1.9). Genes: pgi (D9O36_16170, A0A7X2ZW10)
  alpha-D-glucose 6-phosphate = beta-D-fructose 6-phosphate [RHEA:11816]
Step 3 of 4: diphosphate--fructose-6-phosphate 1-phosphotransferase (EC 2.7.1.90). Genes: D9O36_02670 (A0A7X2ZQX3)
  beta-D-fructose 6-phosphate + diphosphate = beta-D-fructose 1,6-bisphosphate + phosphate + H(+) [RHEA:13613]
Step 3 of 4: 6-phosphofructokinase (EC 2.7.1.11). Genes: pfkA (D9O36_13615, A0A7X3D296)
  beta-D-fructose 6-phosphate + ATP = beta-D-fructose 1,6-bisphosphate + ADP + H(+) [RHEA:16109]
Step 4 of 4: fructose-bisphosphate aldolase (EC 4.1.2.13). Genes: D9O36_09270 (A0A7X2ZTD1)
  beta-D-fructose 1,6-bisphosphate = D-glyceraldehyde 3-phosphate + dihydroxyacetone phosphate [RHEA:14729]

Sub-pathway: D-glyceraldehyde 3-phosphate from glycerone phosphate
Step 1 of 1: triose-phosphate isomerase (EC 5.3.1.1). Genes: tpiA (D9O36_18715, A0A7X2ZWV3)
  D-glyceraldehyde 3-phosphate = dihydroxyacetone phosphate [RHEA:18585]

Sub-pathway: pyruvate from D-glyceraldehyde 3-phosphate
Step 2 of 5: phosphoglycerate kinase (EC 2.7.2.3). Genes: pgk (D9O36_04765, A0A7X2ZRR0)
  (2R)-3-phosphoglycerate + ATP = (2R)-3-phospho-glyceroyl phosphate + ADP [RHEA:14801]
Step 3 of 5: phosphoglycerate mutase (2,3-diphosphoglycerate-dependent) (EC 5.4.2.11); phosphoglycerate mutase (2,3-diphosphoglycerate-independent) (EC 5.4.2.12). Genes: gpmI (D9O36_19235, A0A7X2ZX25)
  (2R)-2-phosphoglycerate = (2R)-3-phosphoglycerate [RHEA:15901]
Step 4 of 5: phosphopyruvate hydratase (EC 4.2.1.11). Genes: eno (D9O36_07495, A0A7X2ZSP5)
  (2R)-2-phosphoglycerate = phosphoenolpyruvate + H2O [RHEA:10164]
Step 5 of 5: pyruvate kinase (EC 2.7.1.40). Genes: pyk (D9O36_17860, A0A7X2ZWJ7)
  pyruvate + ATP = phosphoenolpyruvate + ADP + H(+) [RHEA:18157]
